Pathway: Chlorocyclohexane and chlorobenzene degradation - Bradyrhizobium symbiodeficiens
KEGG pathway bsym00361
Organism: Bradyrhizobium symbiodeficiens (Prokaryotes > Bacteria > Alphaproteobacteria > Bradyrhizobium)
Derived from the reference map by orthology, which does not show that the pathway is active here.
Class: Metabolism > Xenobiotics biodegradation and metabolism

Reactions:
2-Chloromaleylacetate => 2-Maleylacetate. 2-Chloromaleylacetate + NADH <=> 2-Maleylacetate + NAD+ + Cl- (R05355, EC 1.3.1.32). Catalysed by maleylacetate reductase: CIT39_10025, CIT39_29590.
Benzene-1,2,4-triol => 2-Maleylacetate. Benzene-1,2,4-triol + Oxygen <=> 2-Maleylacetate (R03891, EC 1.13.11.37). Catalysed by hydroxyquinol 1,2-dioxygenase: CIT39_10010, CIT39_07645.
2,5-Dichloro-carboxymethylenebut-2-en-4-olide => 2,5-Dichloro-4-oxohex-2-enedioate. 2,5-Dichloro-carboxymethylenebut-2-en-4-olide + H2O <=> 2,5-Dichloro-4-oxohex-2-enedioate (R06835, EC 3.1.1.45). Catalysed by carboxymethylenebutenolidase: CIT39_24965, CIT39_02605, CIT39_30290, CIT39_22880, CIT39_05690.
2,5-Dichloro-4-oxohex-2-enedioate => 2-Chloro-3-oxoadipate. 2,5-Dichloro-4-oxohex-2-enedioate + 2 NADH + 2 H+ <=> 2-Chloro-3-oxoadipate + Hydrochloric acid + 2 NAD+ (R06848, EC 1.3.1.32). Catalysed by maleylacetate reductase: CIT39_10025, CIT39_29590.
Chloroacetic acid => Glycolate. Chloroacetic acid + H2O <=> Glycolate + Hydrochloric acid (R05287, EC 3.8.1.2, 3.8.1.3). Catalysed by 2-haloacid dehalogenase: CIT39_13555, CIT39_02055; haloacetate dehalogenase: CIT39_02330.
cis-2-Chloro-4-carboxymethylenebut-2-en-1,4-olide => 2-Chloromaleylacetate. cis-2-Chloro-4-carboxymethylenebut-2-en-1,4-olide + H2O <=> 2-Chloromaleylacetate (R05511, EC 3.1.1.45). Catalysed by carboxymethylenebutenolidase: CIT39_24965, CIT39_02605, CIT39_30290, CIT39_22880, CIT39_05690.
trans-4-Carboxymethylenebut-2-en-4-olide => 2-Maleylacetate. trans-4-Carboxymethylenebut-2-en-4-olide + H2O <=> 2-Maleylacetate (R06838, EC 3.1.1.45). Catalysed by carboxymethylenebutenolidase: CIT39_24965, CIT39_02605, CIT39_30290, CIT39_22880, CIT39_05690.
2,4-Dichlorophenoxyacetate => 2,4-Dichlorophenol. 2,4-Dichlorophenoxyacetate + 2-Oxoglutarate + Oxygen <=> 2,4-Dichlorophenol + Glyoxylate + Succinate + CO2 (R05419, EC 1.14.11.-). Catalysed by 2,4-dichlorophenoxyacetate dioxygenase: CIT39_26600.
4-Chlorophenoxyacetate => 4-Chlorophenol. 4-Chlorophenoxyacetate + 2-Oxoglutarate + Oxygen <=> 4-Chlorophenol + Glyoxylate + Succinate + CO2 (R05493, EC 1.14.11.-). Catalysed by 2,4-dichlorophenoxyacetate dioxygenase: CIT39_26600.
cis-4-Carboxymethylenebut-2-en-4-olide => 2-Maleylacetate. cis-4-Carboxymethylenebut-2-en-4-olide + H2O <=> 2-Maleylacetate (R03893, EC 3.1.1.45). Catalysed by carboxymethylenebutenolidase: CIT39_24965, CIT39_02605, CIT39_30290, CIT39_22880, CIT39_05690.
3-Chloro-cis,cis-muconate => Protoanemonin. 3-Chloro-cis,cis-muconate <=> Protoanemonin + Hydrochloric acid + CO2 (R05390, EC 5.5.1.1). Catalysed by muconate cycloisomerase: CIT39_28700.
Protoanemonin => cis-Acetylacrylate. Protoanemonin + H2O <=> cis-Acetylacrylate (R05510, EC 3.1.1.45). Catalysed by carboxymethylenebutenolidase: CIT39_24965, CIT39_02605, CIT39_30290, CIT39_22880, CIT39_05690.
4-Chlorocatechol => 5-Chloro-2-hydroxymuconic semialdehyde. 4-Chlorocatechol + Oxygen <=> 5-Chloro-2-hydroxymuconic semialdehyde (R05406, EC 1.13.11.2). Catalysed by catechol 2,3-dioxygenase: CIT39_29470.
2,3,5-Trichlorodienelactone => 2,3,5-Trichloromaleylacetate. 2,3,5-Trichlorodienelactone + H2O <=> 2,3,5-Trichloromaleylacetate (R09136, EC 3.1.1.45). Catalysed by carboxymethylenebutenolidase: CIT39_24965, CIT39_02605, CIT39_30290, CIT39_22880, CIT39_05690.
2,3,5-Trichloromaleylacetate => 2,4-Dichloro-3-oxoadipate. 2,3,5-Trichloromaleylacetate + 2 NADH + 2 H+ <=> 2,4-Dichloro-3-oxoadipate + 2 NAD+ + Hydrochloric acid (R09137, EC 1.3.1.32). Catalysed by maleylacetate reductase: CIT39_10025, CIT39_29590.
2,3,5-Trichloromaleylacetate => 2,4-Dichloro-3-oxoadipate. 2,3,5-Trichloromaleylacetate + 2 NADPH + 2 H+ <=> 2,4-Dichloro-3-oxoadipate + 2 NADP+ + Hydrochloric acid (R09138, EC 1.3.1.32). Catalysed by maleylacetate reductase: CIT39_10025, CIT39_29590.
